Organism: Aestuariibaculum marinum. Proteins placed by automatic annotation (unreviewed entries).

Sub-pathway: 1-deoxy-D-xylulose 5-phosphate from D-glyceraldehyde 3-phosphate and pyruvate
Step 1 of 1: 1-deoxy-D-xylulose-5-phosphate synthase (EC 2.2.1.7). Genes: dxs (ICJ85_12150, A0A8J6PXM3)
  D-glyceraldehyde 3-phosphate + pyruvate + H(+) = 1-deoxy-D-xylulose 5-phosphate + CO2 [RHEA:12605]

Pathway: 1-deoxy-D-xylulose 5-phosphate biosynthesis (metabolic intermediate biosynthesis) in Aestuariibaculum marinum.
